Pathway: Glycine, serine and threonine metabolism - Leucobacter allii
KEGG pathway lall00260
Organism: Leucobacter allii (Prokaryotes > Bacteria > Actinomycetota > Leucobacter)
The steps and any description are KEGG's general ones. This genome's genes are matched to them by orthology.
Class: Metabolism > Amino acid metabolism

[Threonine biosynthesis, aspartate => homoserine => threonine (module M00018, complete in this genome)]
Step 1: L-Aspartate => 4-Phospho-L-aspartate. ATP + L-Aspartate <=> ADP + 4-Phospho-L-aspartate (R00480, EC 2.7.2.4). Catalysed by aspartate kinase: MUN78_12750.
Step 2: 4-Phospho-L-aspartate => L-Aspartate 4-semialdehyde. L-Aspartate 4-semialdehyde + Orthophosphate + NADP+ <=> 4-Phospho-L-aspartate + NADPH + H+ (R02291, EC 1.2.1.11). Catalysed by aspartate-semialdehyde dehydrogenase: MUN78_12745.
Step 3: L-Aspartate 4-semialdehyde <=> L-Homoserine. L-Homoserine + NAD+ <=> L-Aspartate 4-semialdehyde + NADH + H+ (R01773, EC 1.1.1.3). Catalysed by homoserine dehydrogenase: MUN78_10510. Alternatively: L-Homoserine + NADP+ <=> L-Aspartate 4-semialdehyde + NADPH + H+ (R01775, EC 1.1.1.3). Catalysed by homoserine dehydrogenase: MUN78_10510.
Step 4: L-Homoserine => O-Phospho-L-homoserine. ATP + L-Homoserine <=> ADP + O-Phospho-L-homoserine (R01771, EC 2.7.1.39). Catalysed by homoserine kinase: thrB (MUN78_10505).
Step 5: O-Phospho-L-homoserine => L-Threonine. O-Phospho-L-homoserine + H2O <=> L-Threonine + Orthophosphate (R01466, EC 4.2.3.1). Catalysed by threonine synthase: thrC (MUN78_05545), MUN78_14870.

[Serine biosynthesis, glycerate-3P => serine (module M00020, complete in this genome)]
Step 1: 3-Phospho-D-glycerate <=> 3-Phosphonooxypyruvate. 3-Phospho-D-glycerate + NAD+ <=> 3-Phosphonooxypyruvate + NADH + H+ (R01513, EC 1.1.1.95). Catalysed by D-3-phosphoglycerate dehydrogenase / 2-oxoglutarate reductase: MUN78_00915, MUN78_03270, MUN78_03525, serA (MUN78_05015), MUN78_14980.
Step 2: 3-Phosphonooxypyruvate <=> O-Phospho-L-serine. O-Phospho-L-serine + 2-Oxoglutarate <=> 3-Phosphonooxypyruvate + L-Glutamate (R04173, EC 2.6.1.52). Catalysed by phosphoserine aminotransferase: serC (MUN78_12075).
Step 3: O-Phospho-L-serine => L-Serine. O-Phospho-L-serine + H2O <=> L-Serine + Orthophosphate (R00582, EC 3.1.3.3). Catalysed by phosphoserine phosphatase: serB (MUN78_06515).

[Glycine cleavage system (module M00621, complete in this genome)]
Step 1: Glycine + Lipoylprotein <=> [Protein]-S8-aminomethyldihydrolipoyllysine + CO2 (R03425, EC 1.4.4.2). Catalysed by glycine cleavage system P protein (glycine dehydrogenase): gcvP (MUN78_10610).
Step 2: [Protein]-S8-aminomethyldihydrolipoyllysine + Tetrahydrofolate <=> Dihydrolipoylprotein + 5,10-Methylenetetrahydrofolate + Ammonia (R04125, EC 2.1.2.10). Catalysed by glycine cleavage system T protein (aminomethyltransferase): gcvT (MUN78_10605).
Step 3: Dihydrolipoylprotein => Lipoylprotein. Dihydrolipoylprotein + NAD+ <=> Lipoylprotein + NADH + H+ (R03815, EC 1.8.1.4). Catalysed by dihydrolipoyl dehydrogenase: lpdA (MUN78_07325).
Step 4: From the substrate of step 2: Glycine + Tetrahydrofolate => Ammonia + 5,10-Methylenetetrahydrofolate. Glycine + Tetrahydrofolate + NAD+ <=> 5,10-Methylenetetrahydrofolate + Ammonia + CO2 + NADH + H+ (R01221, EC 1.4.1.27). Catalysed by glycine cleavage system P protein (glycine dehydrogenase): gcvP; dihydrolipoyl dehydrogenase: lpdA; glycine cleavage system T protein (aminomethyltransferase): gcvT; glycine cleavage system H protein: gcvH (MUN78_10600).

[Betaine degradation, bacteria, betaine => pyruvate (module M00975, partly present)]
Step 1: Betaine => N,N-Dimethylglycine. Reaction R13016. No gene is listed for this step.
Step 2: N,N-Dimethylglycine => Sarcosine. Reaction R01564 or R01565 or R13028. No gene is listed for this step.
Step 3: Sarcosine => Glycine. Sarcosine + H2O + Oxygen <=> Glycine + Formaldehyde + Hydrogen peroxide (R00610, EC 1.5.3.1). Catalysed by sarcosine oxidase: solA (MUN78_01505), MUN78_13370, solA (MUN78_16260).
Step 4: Glycine <=> L-Serine. 5,10-Methylenetetrahydrofolate + Glycine + H2O <=> Tetrahydrofolate + L-Serine (R00945, EC 2.1.2.1). Catalysed by glycine hydroxymethyltransferase: MUN78_12995.
Step 5: L-Serine => Pyruvate. L-Serine <=> Pyruvate + Ammonia (R00220, EC 4.3.1.17, 4.3.1.19). Catalysed by L-serine dehydratase: MUN78_11765; threonine dehydratase: ilvA (MUN78_02480).

[Further reactions]
- L-Aspartate 4-semialdehyde => L-2,4-Diaminobutanoate. L-Glutamate + L-Aspartate 4-semialdehyde <=> 2-Oxoglutarate + L-2,4-Diaminobutanoate (R06977, EC 2.6.1.76). Catalysed by diaminobutyrate-2-oxoglutarate transaminase: ectB (MUN78_03470).
- Ectoine => N(alpha)-Acetyl-L-2,4-diaminobutyrate. Ectoine + H2O <=> N(alpha)-Acetyl-L-2,4-diaminobutyrate (R09800, EC 3.5.4.44). Catalysed by ectoine hydrolase: MUN78_14795.
- Betaine aldehyde => Betaine. Betaine aldehyde + NAD+ + H2O <=> Betaine + NADH + 2 H+ (R02565, EC 1.2.1.8). Catalysed by betaine-aldehyde dehydrogenase: MUN78_14410.
- Betaine aldehyde => Betaine. Betaine aldehyde + NADP+ + H2O <=> Betaine + NADPH + 2 H+ (R02566, EC 1.2.1.8). Catalysed by betaine-aldehyde dehydrogenase: MUN78_14410.
- 5-Hydroxyectoine <=> (2S,3S)-2-Acetamido-3-hydroxy-4-aminobutyrate. 5-Hydroxyectoine + H2O <=> (2S,3S)-2-Acetamido-3-hydroxy-4-aminobutyrate (R13638, EC 3.5.4.44). Catalysed by ectoine hydrolase: MUN78_14795.
- L-Threonine <=> Glycine. L-Threonine <=> Glycine + Acetaldehyde (R00751, EC 4.1.2.48). Catalysed by threonine aldolase: MUN78_00110.
- Aminoacetone => Methylglyoxal. Aminoacetone + H2O + Oxygen <=> Methylglyoxal + Ammonia + Hydrogen peroxide (R02529, EC 1.4.3.21). Catalysed by primary-amine oxidase: MUN78_11515.
- Glycine <=> L-Allothreonine. L-Allothreonine <=> Glycine + Acetaldehyde (R06171, EC 4.1.2.48). Catalysed by threonine aldolase: MUN78_00110.
- L-Threonine => 2-Oxobutanoate. L-Threonine <=> 2-Oxobutanoate + Ammonia (R00996, EC 4.3.1.19). Catalysed by threonine dehydratase: ilvA.
- L-Serine => L-Tryptophan. L-Serine + Indoleglycerol phosphate <=> L-Tryptophan + D-Glyceraldehyde 3-phosphate + H2O (R02722, EC 4.2.1.20). Catalysed by tryptophan synthase alpha chain: trpA (MUN78_06020); tryptophan synthase beta chain: trpB (MUN78_05945), trpB (MUN78_06015).
- D-Glycerate <=> Hydroxypyruvate. D-Glycerate + NAD+ <=> Hydroxypyruvate + NADH + H+ (R01388, EC 1.1.1.29). Catalysed by glycerate dehydrogenase: MUN78_03495.
- D-Glycerate => 2-Phospho-D-glycerate. D-Glycerate + ATP <=> 2-Phospho-D-glycerate + ADP (R08572, EC 2.7.1.165). Catalysed by glycerate 2-kinase: MUN78_16660.
- 2-Phospho-D-glycerate <=> 3-Phospho-D-glycerate (R01518, EC 5.4.2.11). Catalysed by 2,3-bisphosphoglycerate-dependent phosphoglycerate mutase: MUN78_11690.

[Modules complete in this genome]
- Serine biosynthesis, glycerate-3P => serine (M00020)
- Threonine biosynthesis, aspartate => homoserine => threonine (M00018)
- Glycine cleavage system (M00621)
